Cationic antimicrobial peptide (CAMP) resistance - Tunturiibacter psychrotolerans
KEGG pathway tpsc01503
Organism: Tunturiibacter psychrotolerans (Prokaryotes > Bacteria > Acidobacteriota > Tunturiibacter)
Genes are placed on KEGG's reference pathway by orthology. The organism may not use every step.
Only part of this genome's gene assignments is listed here.
Class: Human Diseases > Drug resistance: antimicrobial

Cationic antimicrobial peptides (CAMPs) play an important role in host defense against microbial infection and are key components of the innate immune response. These are found among all classes of life ranging from prokaryotes to humans. In addition to the natural peptides, thousands of synthetic variants have been produced. CAMPs weaken the integrity of the bacterial inner and outer membranes and subsequently kill bacterial cells. On the other hand, bacteria have developed a number of mechanisms against CAMPs. These resistance mechanisms include decreased affinity to CAMPs by substitution of anionic cell surface constituents with cationic molecules; biosynthesis and crosslinking of cell envelope components; external trapping mechanisms that bind or neutralize the CAMPs by direct secretion of proteins, or the release of CAMPs binding molecules from the host cell surface; membrane efflux pumps; and production of peptidases.

Interactions and regulation (reference wiring, genes placed by orthology):
  RBB77_12900 [acrA] binds RBB77_05235 [tolC]/RBB77_13245 [tolC]/RBB77_21725 [tolC].
  lpxA activates KDO2-lipid A.

Genes:
  lpxA (RBB77_00875): UDP-N-acetylglucosamine acyltransferase [K00677; EC 2.3.1.129]
  RBB77_12900: efflux RND transporter periplasmic adaptor subunit [K03585]
  RBB77_05235: TolC family protein [K12340]
  RBB77_13245: TolC family protein [K12340]
  RBB77_21725: TolC family protein [K12340]
